A KEGG organism pathway
Organism: Pseudomonas fortuita (Prokaryotes > Bacteria > other Gammaproteobacteria > Pseudomonas)
Projected from a reference pathway through KEGG orthologs, so not all of it need apply to this organism.

## Reaction sequence 1
Step 1: Oxaloacetate => Phosphoenolpyruvate. ATP + Oxaloacetate <=> ADP + Phosphoenolpyruvate + CO2 (R00341, EC 4.1.1.49). Catalysed by phosphoenolpyruvate carboxykinase (ATP): OZ911_01355.
Step 2: Phosphoenolpyruvate <=> 2-Phospho-D-glycerate. 2-Phospho-D-glycerate <=> Phosphoenolpyruvate + H2O (R00658, EC 4.2.1.11). Catalysed by enolase 1/2/3: eno (OZ911_05690).
Step 3: 2-Phospho-D-glycerate <=> 3-Phospho-D-glycerate (R01518, EC 5.4.2.12). Catalysed by 2,3-bisphosphoglycerate-independent phosphoglycerate mutase: gpmI (OZ911_26930).
Step 4: 3-Phospho-D-glycerate <=> 3-Phospho-D-glyceroyl phosphate. ATP + 3-Phospho-D-glycerate <=> ADP + 3-Phospho-D-glyceroyl phosphate (R01512, EC 2.7.2.3). Catalysed by phosphoglycerate kinase: OZ911_26470.
Step 5: 3-Phospho-D-glyceroyl phosphate <=> D-Glyceraldehyde 3-phosphate. D-Glyceraldehyde 3-phosphate + Orthophosphate + NAD+ <=> 3-Phospho-D-glyceroyl phosphate + NADH + H+ (R01061, EC 1.2.1.12). Catalysed by glyceraldehyde 3-phosphate dehydrogenase (phosphorylating): gap (OZ911_04955), OZ911_08140.
Step 6: D-Glyceraldehyde 3-phosphate <=> Glycerone phosphate (R01015, EC 5.3.1.1). Catalysed by triosephosphate isomerase (TIM): tpiA (OZ911_24810).
Step 7: Glycerone phosphate + D-Glyceraldehyde 3-phosphate <=> D-Fructose 1,6-bisphosphate. D-Fructose 1,6-bisphosphate <=> Glycerone phosphate + D-Glyceraldehyde 3-phosphate (R01068, EC 4.1.2.13). Catalysed by fructose-bisphosphate aldolase, class II: fba (OZ911_26455).
Step 8: D-Fructose 1,6-bisphosphate => D-Fructose 6-phosphate. D-Fructose 1,6-bisphosphate + H2O <=> D-Fructose 6-phosphate + Orthophosphate (R00762, EC 3.1.3.11). Catalysed by fructose-1,6-bisphosphatase I: OZ911_26865.

## Reaction sequence 2
Step 1: Pyruvate + Thiamin diphosphate => 2-(alpha-Hydroxyethyl)thiamine diphosphate. Pyruvate + Thiamin diphosphate <=> 2-(alpha-Hydroxyethyl)thiamine diphosphate + CO2 (R00014, EC 1.2.4.1). Catalysed by pyruvate dehydrogenase E1 component: aceE (OZ911_01815), aceE (OZ911_14445).
Step 2: 2-(alpha-Hydroxyethyl)thiamine diphosphate + Enzyme N6-(lipoyl)lysine <=> [Dihydrolipoyllysine-residue acetyltransferase] S-acetyldihydrolipoyllysine + Thiamin diphosphate (R03270, EC 1.2.4.1). Catalysed by pyruvate dehydrogenase E1 component: aceE.
Step 3: [Dihydrolipoyllysine-residue acetyltransferase] S-acetyldihydrolipoyllysine <=> Acetyl-CoA + Enzyme N6-(dihydrolipoyl)lysine. Acetyl-CoA + Enzyme N6-(dihydrolipoyl)lysine <=> CoA + [Dihydrolipoyllysine-residue acetyltransferase] S-acetyldihydrolipoyllysine (R02569, EC 2.3.1.12). Catalysed by pyruvate dehydrogenase E2 component (dihydrolipoyllysine-residue acetyltransferase): aceF (OZ911_01810), OZ911_02985.
Alternative to steps 1-3: Pyruvate => Acetyl-CoA. Pyruvate + CoA + NAD+ <=> Acetyl-CoA + CO2 + NADH + H+ (R00209, EC 1.2.1.104). Catalysed by pyruvate dehydrogenase E1 component: aceE; dihydrolipoyl dehydrogenase: lpdA (OZ911_19970), lpdA (OZ911_21055), lpdA (OZ911_28600); pyruvate dehydrogenase E2 component (dihydrolipoyllysine-residue acetyltransferase): aceF, OZ911_02985.
Step 4: Enzyme N6-(dihydrolipoyl)lysine <=> Enzyme N6-(lipoyl)lysine. Enzyme N6-(dihydrolipoyl)lysine + NAD+ <=> Enzyme N6-(lipoyl)lysine + NADH + H+ (R07618, EC 1.8.1.4). Catalysed by dihydrolipoyl dehydrogenase: lpdA.

## Reaction sequence 3 (genes listed for only part of it)
Step 1: alpha-D-Glucose => alpha-D-Glucose 6-phosphate. ATP + alpha-D-Glucose <=> ADP + alpha-D-Glucose 6-phosphate (R01786, EC 2.7.1.2). Catalysed by glucokinase: OZ911_04965.
Step 2: alpha-D-Glucose 6-phosphate <=> D-Fructose 6-phosphate (R13199, EC 5.3.1.9). Catalysed by glucose-6-phosphate isomerase: pgi (OZ911_06650), pgi (OZ911_24725).
Step 3: D-Fructose 6-phosphate => D-Fructose 1,6-bisphosphate. Reaction R00756 or R05805. No gene is listed for this step.
Step 4: D-Fructose 1,6-bisphosphate <=> Glycerone phosphate + D-Glyceraldehyde 3-phosphate. Reaction R01068 (fba), as in step 7 of reaction sequence 1.
Step 5: Glycerone phosphate <=> D-Glyceraldehyde 3-phosphate. Reaction R01015 (tpiA), as in step 6 of reaction sequence 1.
Step 6: D-Glyceraldehyde 3-phosphate <=> 3-Phospho-D-glyceroyl phosphate. Reaction R01061 (gap, OZ911_08140), as in step 5 of reaction sequence 1.
Step 7: 3-Phospho-D-glyceroyl phosphate <=> 3-Phospho-D-glycerate. Reaction R01512 (OZ911_26470), as in step 4 of reaction sequence 1.
Step 8: 3-Phospho-D-glycerate <=> 2-Phospho-D-glycerate. Reaction R01518 (gpmI), as in step 3 of reaction sequence 1.
Step 9: 2-Phospho-D-glycerate <=> Phosphoenolpyruvate. Reaction R00658 (eno), as in step 2 of reaction sequence 1.
Step 10: Phosphoenolpyruvate => Pyruvate. ATP + Pyruvate <=> ADP + Phosphoenolpyruvate (R00200, EC 2.7.1.40). Catalysed by pyruvate kinase: pyk (OZ911_16535), pyk (OZ911_20510), pyk (OZ911_23360).

## Further reactions
alpha-D-Glucose <=> beta-D-Glucose (R01602, EC 5.1.3.3). Catalysed by aldose 1-epimerase: OZ911_22315.
beta-D-Glucose => beta-D-Glucose 6-phosphate. ATP + beta-D-Glucose <=> ADP + beta-D-Glucose 6-phosphate (R01600, EC 2.7.1.2). Catalysed by glucokinase: OZ911_04965.
alpha-D-Glucose 6-phosphate <=> beta-D-Glucose 6-phosphate (R02739, EC 5.1.3.15, 5.3.1.9). Catalysed by glucose-6-phosphate 1-epimerase: OZ911_28420; glucose-6-phosphate isomerase: pgi.
alpha-D-Glucose 6-phosphate <=> beta-D-Fructose 6-phosphate (R02740, EC 5.3.1.9). Catalysed by glucose-6-phosphate isomerase: pgi.
D-Glyceraldehyde 3-phosphate => 3-Phospho-D-glycerate. D-Glyceraldehyde 3-phosphate + NADP+ + H2O <=> 3-Phospho-D-glycerate + NADPH + H+ (R01058, EC 1.2.1.9). Catalysed by glyceraldehyde-3-phosphate dehydrogenase (NADP+): OZ911_13445.
Pyruvate <=> Phosphoenolpyruvate. ATP + Pyruvate + H2O <=> AMP + Phosphoenolpyruvate + Orthophosphate (R00199, EC 2.7.9.2). Catalysed by pyruvate, water dikinase: ppsA (OZ911_07805).
Acetate => Acetyl-CoA. ATP + Acetate + CoA <=> AMP + Diphosphate + Acetyl-CoA (R00235, EC 6.2.1.1). Catalysed by acetyl-CoA synthetase: OZ911_09275, acs (OZ911_21200), acs (OZ911_24730).
Acetaldehyde <=> Acetate. Acetaldehyde + NAD+ + H2O <=> Acetate + NADH + H+ (R00710, EC 1.2.1.3). Catalysed by aldehyde dehydrogenase (NAD+): OZ911_17030.
Acetaldehyde <=> Acetate. Acetaldehyde + NADP+ + H2O <=> Acetate + NADPH + H+ (R00711, EC 1.2.1.-). Catalysed by aldehyde dehydrogenase: OZ911_02950, OZ911_11295.
Ethanol <=> Acetaldehyde. Ethanol + NADP+ <=> Acetaldehyde + NADPH + H+ (R00746, EC 1.1.1.2). Catalysed by alcohol dehydrogenase (NADP+): calA (OZ911_10320).
Ethanol <=> Acetaldehyde. Ethanol + NAD+ <=> Acetaldehyde + NADH + H+ (R00754, EC 1.1.1.1). Catalysed by S-(hydroxymethyl)glutathione dehydrogenase / alcohol dehydrogenase: OZ911_05710; alcohol dehydrogenase, propanol-preferring: adhP (OZ911_18740).
D-Glucose 1-phosphate <=> alpha-D-Glucose 6-phosphate (R00959, EC 5.4.2.2). Catalysed by phosphoglucomutase: pgm (OZ911_16075); phosphomannomutase / phosphoglucomutase: OZ911_06475.
Ethanol <=> Acetaldehyde. Ethanol + 2 Ferricytochrome c <=> 2 Ferrocytochrome c + Acetaldehyde + 2 H+ (R05198, EC 1.1.2.8). Catalysed by alcohol dehydrogenase (cytochrome c): exaA (OZ911_11265), pedH (OZ911_11290).

## Other genes on the map
OZ911_11910: cytochrome c [K06150; EC 1.1.99.3]
OZ911_13870: cytochrome c [K06150; EC 1.1.99.3]
OZ911_16280: cytochrome c [K06150; EC 1.1.99.3]

Name of this pathway: Glycolysis / Gluconeogenesis - Pseudomonas fortuita
KEGG pathway pfou00010
Class: Metabolism > Carbohydrate metabolism

## Modules complete in this genome
Glycolysis, core module involving three-carbon compounds (M00002)
Gluconeogenesis, oxaloacetate => fructose-6P (M00003)
Pyruvate oxidation, pyruvate => acetyl-CoA (M00307)
